Multi-process regulation > SnRK1-kinase regulatory system > SnRK1 protein kinase complex > regulatory subunit betagamma
Miscanthus sinensis, MapMan bin assignment (PLAZA 5.0)

Identifier: 27.3.1.4
Parent bin: Multi-process regulation > SnRK1-kinase regulatory system > SnRK1 protein kinase complex

Genes assigned to this bin (4):
- Misin01G000100
- Misin11G062600
- Misin12G075000
- Misin16G026900
